MapMan bin: Solute transport > carrier-mediated transport > DMT superfamily > nucleobase cation transporter (UPS)
Species: Saccharum spontaneum
Database: MapMan bin assignment (PLAZA 5.0)
Identifier: 24.2.1.2
Parent bin: Solute transport > carrier-mediated transport > DMT superfamily

Genes assigned to this bin (9):
Sspon.02G0027550-1A, Sspon.02G0027550-1P, Sspon.02G0027550-2B, Sspon.02G0027550-2P, Sspon.02G0027550-3C, Sspon.02G0027550-3P, Sspon.02G0027550-4D, Sspon.02G0027550-4P, Sspon.02G0060010-1D
